Organism: Cohnella cholangitidis. Proteins placed by automatic annotation (unreviewed entries).

Sub-pathway: menaquinol from 1,4-dihydroxy-2-naphthoate
Step 2 of 2: demethylmenaquinone methyltransferase (EC 2.1.1.163). Genes: menG (FPL14_26820, A0A7G5C7M1)
  a 2-demethylmenaquinol + S-adenosyl-L-methionine = a menaquinol + S-adenosyl-L-homocysteine + H(+) [RHEA:42640]

Not placed at a step:
Member: futalosine hydrolase (EC 3.2.2.26). Genes: mqnB (FPL14_08290, A0A7G5BW59)
  futalosine + H2O = dehypoxanthine futalosine + hypoxanthine [RHEA:25904]
Member: aminodeoxyfutalosine synthase (EC 2.5.1.120). Genes: mqnE (FPL14_06465, A0A7G5BVA9)
  3-[(1-carboxyvinyl)-oxy]benzoate + S-adenosyl-L-methionine + H2O = 6-amino-6-deoxyfutalosine + hydrogencarbonate + L-methionine + H(+) [RHEA:33075]
Member: cyclic dehypoxanthinyl futalosine synthase (EC 1.21.98.1). Genes: mqnC (FPL14_21675, A0A7G5C2R0)
  dehypoxanthine futalosine + S-adenosyl-L-methionine = cyclic dehypoxanthinylfutalosinate + 5'-deoxyadenosine + L-methionine + H(+) [RHEA:33083]
Member: 5,8-dihydroxy-2-naphthoate synthase (EC 4.1.99.29). Genes: mqnD (FPL14_08295, A0A7G5BW60)
  cyclic dehypoxanthinylfutalosinate = 1,4-dihydroxy-6-naphthoate + dihydroxyacetone [RHEA:33087]
Member: chorismate dehydratase (EC 4.2.1.151). Genes: mqnA (FPL14_26835, A0A7G5C593)
  chorismate = 3-[(1-carboxyvinyl)-oxy]benzoate + H2O [RHEA:40051]

Pathway: menaquinone biosynthesis (quinol/quinone metabolism) in Cohnella cholangitidis.
